Organism: Chenopodium quinoa
Source: MapMan bin assignment (PLAZA 5.0)

Genes assigned to this bin (5):
LOC110714511, LOC110725180, AUR62010805, LOC110722653, LOC110737651

MapMan bin: External stimuli response > light > red/far red light > substrate adaptor module of CUL4-DDB1 ubiquitin ligase complex > regulator component SPA
Identifier: 26.1.1.3.2
Parent bin: External stimuli response > light > red/far red light > substrate adaptor module of CUL4-DDB1 ubiquitin ligase complex
